enterobacterial common antigen biosynthesis in Lelliottia amnigena
Subsystem of Lelliottia_amnigena_S22_bc22__testmultiplegenomes_RAST_fbamodel_SEED_model (TheMEMOLab/SalmonMicrobialGenomeAtlas_SMGA), a genome-scale metabolic model of Lelliottia amnigena. It holds 4 reactions and 4 genes.
The model file names no subsystems; reactions are grouped by the subsystem or pathway that their identifiers have in BiGG, VMH, KEGG or MetaCyc, so a group may be only a fragment of its pathway.

1. dTDP-4-amino-4,6-dideoxy-D-glucose acetyltransferase (rxn11409_c0), EC 2.3.1.-, 2.3.1.210
   Acetyl-CoA + dTDP-4-amino-4,6-dideoxy-D-galactose → CoA + H+ + dTDP-4-acetamido-4,6-dideoxy-D-galactose  (cytosol_0)
   Genes: Lelliottia_amnigena_S22_bc22__testmultiplegenomes.RAST.CDS.2544

2. dTDP-N-4-acetamido-4,6-dideoxy-D-galactose transferase (rxn08023_c0), EC 2.4.1.-, 2.4.1.325
   dTDP-4-acetamido-4,6-dideoxy-D-galactose + Undecaprenyl-diphospho-N-acetylglucosamine-N-acetylmannosaminuronate ⇌ dTDP + Undecaprenyl-diphospho N-acetylglucosamine-N-acetylmannosaminuronate-N-acetamido-4,6-dideoxy-D-galactose  (cytosol_0)
   Genes: Lelliottia_amnigena_S22_bc22__testmultiplegenomes.RAST.CDS.2547

3. UDP N acetyl D glucosamine undecaprenyl phosphate N acetyl D glucosamine phosphotransferase (rxn08040_c0), EC 2.7.8.33
   UDP-N-acetylglucosamine + Undecaprenylphosphate ⇌ UMP + Undecaprenyl diphospho N-acetyl-glucosamine  (cytosol_0)
   Genes: Lelliottia_amnigena_S22_bc22__testmultiplegenomes.RAST.CDS.2539

4. dTDP-4-amino-4,6-dideoxy-D-galactose:2-oxoglutarate aminotransferase (rxn03066_c0), EC 2.6.1.-, 2.6.1.33, 2.6.1.59
   2-Oxoglutarate + dTDP-4-amino-4,6-dideoxy-D-galactose ⇌ L-Glutamate + dTDP-4-oxo-6-deoxy-D-glucose  (cytosol_0)
   Genes: Lelliottia_amnigena_S22_bc22__testmultiplegenomes.RAST.CDS.2545